Pathway: C5-Branched dibasic acid metabolism - Microbulbifer agarilyticus
KEGG pathway maga00660
Organism: Microbulbifer agarilyticus (Prokaryotes > Bacteria > other Gammaproteobacteria > Microbulbifer)
Projected from a reference pathway through KEGG orthologs, so not all of it need apply to this organism.
Only part of this genome's gene assignments is listed here.
Class: Metabolism > Carbohydrate metabolism

Isoleucine biosynthesis, pyruvate => 2-oxobutanoate (module M00535, partly present):
(1) Pyruvate => (R)-2-Methylmalate. Reaction R07399.
(2) (R)-2-Methylmalate <=> 2-Methylmaleate. (R)-2-Methylmalate <=> 2-Methylmaleate + H2O (R03896, EC 4.2.1.35). Catalysed by 3-isopropylmalate/(R)-2-methylmalate dehydratase large subunit: Mag101_09970, Mag101_11655; 3-isopropylmalate/(R)-2-methylmalate dehydratase small subunit: Mag101_09965, Mag101_11650.
(3) 2-Methylmaleate <=> D-erythro-3-Methylmalate. 2-Methylmaleate + H2O <=> D-erythro-3-Methylmalate (R03898, EC 4.2.1.35). Catalysed by 3-isopropylmalate/(R)-2-methylmalate dehydratase large subunit: Mag101_09970, Mag101_11655; 3-isopropylmalate/(R)-2-methylmalate dehydratase small subunit: Mag101_09965, Mag101_11650.
(4) D-erythro-3-Methylmalate <=> 2-Oxobutanoate. 2-Oxobutanoate + CO2 + NADH + H+ <=> D-erythro-3-Methylmalate + NAD+ (R00994, EC 1.1.1.85). Catalysed by 3-isopropylmalate dehydrogenase: Mag101_11645.

Further reactions:
  Pyruvate => (S)-2-Acetolactate. (S)-2-Acetolactate + CO2 <=> 2 Pyruvate (R00226, EC 2.2.1.6). Catalysed by acetolactate synthase I/II/III large subunit: Mag101_02235, Mag101_11050, Mag101_14385; acetolactate synthase I/III small subunit: Mag101_14380.
  cis-Aconitate => Itaconate. cis-Aconitate <=> Itaconate + CO2 (R02243, EC 4.1.1.6). Catalysed by aconitate decarboxylase: Mag101_09955.
  Itaconate <=> Itaconyl-CoA. ATP + Itaconate + CoA <=> ADP + Orthophosphate + Itaconyl-CoA (R02404, EC 6.2.1.5). Catalysed by succinyl-CoA synthetase alpha subunit: Mag101_05140; succinyl-CoA synthetase beta subunit: Mag101_05135.
  (3S)-Citramalyl-CoA <=> Pyruvate. (3S)-Citramalyl-CoA <=> Acetyl-CoA + Pyruvate (R00237, EC 4.1.3.25). Catalysed by (S)-citramalyl-CoA lyase: Mag101_09740.
  (3S)-Citramalyl-CoA <=> Itaconyl-CoA. (3S)-Citramalyl-CoA <=> Itaconyl-CoA + H2O (R02491, EC 4.2.1.56). Catalysed by itaconyl-CoA hydratase: Mag101_09735.
